L-proline degradation into L-glutamate in Chryseobacterium aquaticum

Class: Amino-acid degradation. Proteins placed by automatic annotation (unreviewed entries).

Sub-pathway: L-glutamate from L-proline
Step 2 of 2: L-glutamate gamma-semialdehyde dehydrogenase (EC 1.2.1.88). Genes: AR438_16005 (A0A0Q3HPX4)
  L-glutamate 5-semialdehyde + NAD(+) + H2O = L-glutamate + NADH + 2 H(+) [RHEA:30235]
